Glycine, serine and threonine metabolism in Jutongia huaianensis
Subsystem of 2763668.3 (emmamglass/ProbioticsAndWomensHealth), a genome-scale metabolic model of Jutongia huaianensis. It holds 22 reactions and 24 genes.
The model file names no subsystems; reactions are grouped by the subsystem or pathway that their identifiers have in BiGG, VMH, KEGG or MetaCyc, so a group may be only a fragment of its pathway.
Identifiers like anr:Ana3638_03750 are KEGG genes, often of other species, which seem to stand in for this genome's matching genes.

- NAD + L-Homoserine <=> NADH + L-Aspartate4-semialdehyde + H+ in the cytosol. Homoserine Dehydrogenase (EC 1.1.1.3), encoded by anr:Ana3638_03750.
- NADP + L-Homoserine <=> NADPH + H+ + L-Aspartate4-semialdehyde in the cytosol. Homoserine Dehydrogenase (EC 1.1.1.3), encoded by anr:Ana3638_03750.
- 4-Phospho-L-aspartate + NADPH + H+ <=> NADP + Phosphate + L-Aspartate4-semialdehyde in the cytosol. Aspartate-Semialdehyde Dehydrogenase (EC 1.2.1.11), encoded by kci:CKCE_0405 or arf:AR1Y2_2099.
- L-Glutamate + L-Aspartate4-semialdehyde <=> L-2,4-Diaminobutyrate + 2-Oxoglutarate in the cytosol. L-2,4-diaminobutyrate:2-oxoglutarate 4-aminotransferase (EC 2.6.1.-, 2.6.1.76), encoded by mmob:F6R98_00885.
- L-Glutamate + Glyoxalate <=> 2-Oxoglutarate + Glycine in the cytosol. Glycine Transaminase (EC 2.6.1.4, 2.6.1.44), encoded by pas:Pars_1870.
- 2-Oxoglutarate + phosphoserine <=> L-Glutamate + 3-Phosphonooxypyruvate in the cytosol. 3Php Transaminase (EC 2.6.1.52), encoded by rix:RO1_05300.
- NAD + 3-Phosphoglycerate <=> 3-Phosphonooxypyruvate + NADH + H+ in the cytosol. Phosphoglycerate Dehydrogenase (EC 1.1.1.95), encoded by anr:Ana3638_14445 or clt:CM240_1822.
- L-Serine + Tetrahydrofolate <=> H2O + Glycine + 5-10-Methylenetetrahydrofolate in the cytosol. 5,10-Methylenetetrahydrofolate:glycine hydroxymethyltransferase (EC 2.1.2.1), encoded by tam:Theam_1219 or acel:acsn021_12070 or fnc:HMPREF0946_01282.
- Glyoxalate + L-Serine <=> Glycine + Hydroxypyruvate in the cytosol. Serine--Glyoxylate Aminotransferase (EC 2.6.1.45), encoded by pas:Pars_1870.
- Glycerate + NAD <=> Hydroxypyruvate + NADH + H+ in the cytosol. D-Glycerate Dehydrogenase (EC 1.1.1.26, 1.1.1.29, 1.1.1.81), encoded by capr:EQM14_11305.
- Pyruvate + L-Serine <=> L-Alanine + Hydroxypyruvate in the cytosol. Serine--Pyruvate Aminotransferase (EC 2.6.1.51), encoded by pas:Pars_1870.
- Ectoine + H2O <=> (2S)-2-acetamido-4-aminobutanoate in the cytosol. R09800 (EC 3.5.4.44), encoded by mam:Mesau_05393 or boi:BLM15_05205.
- ATP + L-Aspartate <=> ADP + 4-Phospho-L-aspartate in the cytosol. Aspartate Kinase (EC 2.7.2.4), encoded by rim:ROI_04100.
- phosphoserine + H2O => Phosphate + L-Serine in the cytosol. L-O-Phosphoserine phosphohydrolase (EC 3.1.3.3), encoded by fpl:Ferp_0598 or eel:EUBELI_20125.
- L-Serine + Indoleglycerol phosphate <=> H2O + L-Tryptophan + Glyceraldehyde3-phosphate in the cytosol. Tryptophan Synthase (EC 4.2.1.20), encoded by ebm:SG0102_21060 or dai:Desaci_0853 or rix:RO1_08030.
- L-Serine => NH3 + Pyruvate in the cytosol. L-Serine Ammonia-Lyase (EC 4.2.1.13, 4.3.1.17, 4.3.1.19), encoded by anr:Ana3638_16600.
- L-Serine + CDP-diacylglycerol <=> CMP + H+ + ps_BS in the cytosol. Cdp-Diacylglycerol:L-Serine 3-Phosphatidyltransferase (EC 2.7.8.8), encoded by ehl:EHLA_2661.
- Betaine aldehyde + H2O + NAD <=> BET + NADH + 2 H+ in the cytosol. Betaine-Aldehyde Dehydrogenase (EC 1.2.1.8), encoded by cbe:Cbei_4936.
- H2O + NADP + Betaine aldehyde <=> NADPH + 2 H+ + BET in the cytosol. P-Cumic Alcohol:Nadp+ Oxidoreductase (EC 1.2.1.8), encoded by cbe:Cbei_4936.
- ATP + L-Homoserine => O-Phospho-L-homoserine + ADP + H+ in the cytosol. ATP:L-homoserine O-phosphotransferase (EC 2.7.1.39), encoded by eel:EUBELI_20125.
- H2O + O-Phospho-L-homoserine => Phosphate + L-Threonine in the cytosol. O-Phospho-L-homoserine phospho-lyase (adding water) (EC 4.2.3.1, 4.2.99.2), encoded by acel:acsn021_09320.
- L-Threonine => NH3 + 2-Oxobutyrate in the cytosol. L-serine dehydratase (EC 4.3.1.19), encoded by anr:Ana3638_16600.